A KEGG organism pathway
Organism: Streptomyces chromofuscus (Prokaryotes > Bacteria > Actinomycetota > Streptomyces)
Genes are placed on KEGG's reference pathway by orthology. The organism may not use every step.
Only part of this genome's gene assignments is listed here.

Reaction sequence 1
1. Propanoyl-CoA => (S)-Methylmalonyl-CoA. ATP + Propanoyl-CoA + HCO3- <=> ADP + Orthophosphate + (S)-Methylmalonyl-CoA (R01859, EC 6.4.1.3). Catalysed by acetyl-CoA/propionyl-CoA/long-chain acyl-CoA carboxylase, biotin carboxylase, biotin carboxyl carrier protein: IPT68_15450, IPT68_22710; propionyl-CoA/long-chain acyl-CoA carboxylase carboxyl transferase subunit: IPT68_22740; acyl-CoA carboxylase epsilon subunit: IPT68_22735.
2. (S)-Methylmalonyl-CoA <=> (R)-Methylmalonyl-CoA. (R)-Methylmalonyl-CoA <=> (S)-Methylmalonyl-CoA (R02765, EC 5.1.99.1). Catalysed by methylmalonyl-CoA/ethylmalonyl-CoA epimerase: mce (IPT68_25585).
3. (R)-Methylmalonyl-CoA <=> Succinyl-CoA (R00833, EC 5.4.99.2). Catalysed by methylmalonyl-CoA mutase: scpA (IPT68_28420), IPT68_28425; methylmalonyl-CoA mutase, N-terminal domain: IPT68_22415.

Reaction sequence 2 (genes listed for only part of it)
1. L-Leucine <=> 4-Methyl-2-oxopentanoate. L-Leucine + 2-Oxoglutarate <=> 4-Methyl-2-oxopentanoate + L-Glutamate (R01090, EC 2.6.1.42). Catalysed by branched-chain amino acid aminotransferase: IPT68_06765, IPT68_26195.
2. 4-Methyl-2-oxopentanoate + Enzyme N6-(lipoyl)lysine => [Dihydrolipoyllysine-residue (2-methylpropanoyl)transferase] S-(3-methylbutanoyl)dihydrolipoyllysine. 4-Methyl-2-oxopentanoate + Thiamin diphosphate <=> 3-Methyl-1-hydroxybutyl-ThPP + CO2 (R07601, EC 1.2.4.4). Catalysed by 2-oxoisovalerate dehydrogenase E1 component subunit alpha: pdhA (IPT68_18710), pdhA (IPT68_18790); 2-oxoisovalerate dehydrogenase E1 component subunit beta: IPT68_18715, IPT68_18795; 2-oxoisovalerate dehydrogenase E1 component: IPT68_01725. Then: 3-Methyl-1-hydroxybutyl-ThPP + Enzyme N6-(lipoyl)lysine <=> [Dihydrolipoyllysine-residue (2-methylpropanoyl)transferase] S-(3-methylbutanoyl)dihydrolipoyllysine + Thiamin diphosphate (R07602, EC 1.2.4.4). Catalysed by 2-oxoisovalerate dehydrogenase E1 component subunit alpha: pdhA; 2-oxoisovalerate dehydrogenase E1 component subunit beta: IPT68_18715, IPT68_18795; 2-oxoisovalerate dehydrogenase E1 component: IPT68_01725.
3. [Dihydrolipoyllysine-residue (2-methylpropanoyl)transferase] S-(3-methylbutanoyl)dihydrolipoyllysine => 3-Methylbutanoyl-CoA + Enzyme N6-(dihydrolipoyl)lysine. 3-Methylbutanoyl-CoA + Enzyme N6-(dihydrolipoyl)lysine <=> CoA + [Dihydrolipoyllysine-residue (2-methylpropanoyl)transferase] S-(3-methylbutanoyl)dihydrolipoyllysine (R04097, EC 2.3.1.168). Catalysed by 2-oxoisovalerate dehydrogenase E2 component (dihydrolipoyl transacylase): IPT68_18720, IPT68_18800.
4. Enzyme N6-(dihydrolipoyl)lysine => Enzyme N6-(lipoyl)lysine. Enzyme N6-(dihydrolipoyl)lysine + NAD+ <=> Enzyme N6-(lipoyl)lysine + NADH + H+ (R07618, EC 1.8.1.4). Catalysed by dihydrolipoyl dehydrogenase: lpdA (IPT68_10270), lpdA (IPT68_30195).
5. From the product of step 3: 3-Methylbutanoyl-CoA => 3-Methylcrotonyl-CoA. 3-Methylbutanoyl-CoA + FAD <=> 3-Methylcrotonyl-CoA + FADH2 (R04095, EC 1.3.8.7). Catalysed by acyl-CoA dehydrogenase: IPT68_07610, IPT68_28100.
6. 3-Methylcrotonyl-CoA => 3-Methylglutaconyl-CoA. ATP + 3-Methylcrotonyl-CoA + HCO3- <=> ADP + Orthophosphate + 3-Methylglutaconyl-CoA (R04138, EC 6.4.1.4). Catalysed by 3-methylcrotonyl-CoA carboxylase alpha subunit: IPT68_13560; 3-methylcrotonyl-CoA carboxylase beta subunit: IPT68_13555.
7. 3-Methylglutaconyl-CoA <=> (S)-3-Hydroxy-3-methylglutaryl-CoA. Reaction R02085.
8. (S)-3-Hydroxy-3-methylglutaryl-CoA => Acetoacetate. (S)-3-Hydroxy-3-methylglutaryl-CoA <=> Acetyl-CoA + Acetoacetate (R01360, EC 4.1.3.4). Catalysed by hydroxymethylglutaryl-CoA lyase: IPT68_13565.

Further reactions
* 3-Methyl-2-oxobutanoic acid + Thiamin diphosphate => 2-Methyl-1-hydroxypropyl-ThPP. 3-Methyl-2-oxobutanoic acid + Thiamin diphosphate <=> 2-Methyl-1-hydroxypropyl-ThPP + CO2 (R07599, EC 1.2.4.4). Catalysed by 2-oxoisovalerate dehydrogenase E1 component subunit alpha: pdhA; 2-oxoisovalerate dehydrogenase E1 component subunit beta: IPT68_18715, IPT68_18795; 2-oxoisovalerate dehydrogenase E1 component: IPT68_01725.
* 2-Methyl-1-hydroxypropyl-ThPP + Enzyme N6-(lipoyl)lysine <=> [Dihydrolipoyllysine-residue (2-methylpropanoyl)transferase] S-(2-methylpropanoyl)dihydrolipoyllysine + Thiamin diphosphate (R07600, EC 1.2.4.4). Catalysed by 2-oxoisovalerate dehydrogenase E1 component subunit alpha: pdhA; 2-oxoisovalerate dehydrogenase E1 component subunit beta: IPT68_18715, IPT68_18795; 2-oxoisovalerate dehydrogenase E1 component: IPT68_01725.
* (S)-3-Methyl-2-oxopentanoic acid + Thiamin diphosphate => 2-Methyl-1-hydroxybutyl-ThPP. (S)-3-Methyl-2-oxopentanoic acid + Thiamin diphosphate <=> 2-Methyl-1-hydroxybutyl-ThPP + CO2 (R07603, EC 1.2.4.4). Catalysed by 2-oxoisovalerate dehydrogenase E1 component subunit alpha: pdhA; 2-oxoisovalerate dehydrogenase E1 component subunit beta: IPT68_18715, IPT68_18795; 2-oxoisovalerate dehydrogenase E1 component: IPT68_01725.
* Enzyme N6-(lipoyl)lysine + 2-Methyl-1-hydroxybutyl-ThPP => [Dihydrolipoyllysine-residue (2-methylpropanoyl)transferase] S-(2-methylbutanoyl)dihydrolipoyllysine + Thiamin diphosphate. 2-Methyl-1-hydroxybutyl-ThPP + Enzyme N6-(lipoyl)lysine <=> [Dihydrolipoyllysine-residue (2-methylpropanoyl)transferase] S-(2-methylbutanoyl)dihydrolipoyllysine + Thiamin diphosphate (R07604, EC 1.2.4.4). Catalysed by 2-oxoisovalerate dehydrogenase E1 component subunit alpha: pdhA; 2-oxoisovalerate dehydrogenase E1 component subunit beta: IPT68_18715, IPT68_18795; 2-oxoisovalerate dehydrogenase E1 component: IPT68_01725.
* [Dihydrolipoyllysine-residue (2-methylpropanoyl)transferase] S-(2-methylbutanoyl)dihydrolipoyllysine => (S)-2-Methylbutanoyl-CoA + Enzyme N6-(dihydrolipoyl)lysine. (S)-2-Methylbutanoyl-CoA + Enzyme N6-(dihydrolipoyl)lysine <=> CoA + [Dihydrolipoyllysine-residue (2-methylpropanoyl)transferase] S-(2-methylbutanoyl)dihydrolipoyllysine (R03174, EC 2.3.1.168). Catalysed by 2-oxoisovalerate dehydrogenase E2 component (dihydrolipoyl transacylase): IPT68_18720, IPT68_18800.
* (S)-2-Methylbutanoyl-CoA => 2-Methylbut-2-enoyl-CoA. (S)-2-Methylbutanoyl-CoA + Acceptor <=> 2-Methylbut-2-enoyl-CoA + Reduced acceptor (R03172, EC 1.3.8.5, 1.3.8.7). Catalysed by acyl-CoA dehydrogenase: IPT68_07610, IPT68_28100; short-chain 2-methylacyl-CoA dehydrogenase: IPT68_13570.
* 2-Methylbut-2-enoyl-CoA => (2S,3S)-3-Hydroxy-2-methylbutanoyl-CoA. (2S,3S)-3-Hydroxy-2-methylbutanoyl-CoA <=> 2-Methylbut-2-enoyl-CoA + H2O (R04204, EC 4.2.1.17). Catalysed by enoyl-CoA hydratase: IPT68_25860; 3-hydroxyacyl-CoA dehydrogenase / enoyl-CoA hydratase / 3-hydroxybutyryl-CoA epimerase: IPT68_31560.
* (2S,3S)-3-Hydroxy-2-methylbutanoyl-CoA <=> 2-Methylacetoacetyl-CoA. (2S,3S)-3-Hydroxy-2-methylbutanoyl-CoA + NAD+ <=> 2-Methylacetoacetyl-CoA + NADH + H+ (R04203, EC 1.1.1.35). Catalysed by 3-hydroxyacyl-CoA dehydrogenase / enoyl-CoA hydratase / 3-hydroxybutyryl-CoA epimerase: IPT68_31560.
* 2-Methylacetoacetyl-CoA => Propanoyl-CoA + Acetyl-CoA. Propanoyl-CoA + Acetyl-CoA <=> CoA + 2-Methylacetoacetyl-CoA (R00927, EC 2.3.1.16). Catalysed by acetyl-CoA acyltransferase: IPT68_05695, IPT68_28285.
* Acetyl-CoA <=> Acetoacetyl-CoA. 2 Acetyl-CoA <=> CoA + Acetoacetyl-CoA (R00238, EC 2.3.1.16, 2.3.1.9). Catalysed by acetyl-CoA C-acetyltransferase: IPT68_14945, IPT68_25590, IPT68_31555; acetyl-CoA acyltransferase: IPT68_05695, IPT68_28285.
* [Dihydrolipoyllysine-residue (2-methylpropanoyl)transferase] S-(2-methylpropanoyl)dihydrolipoyllysine => 2-Methylpropanoyl-CoA + Enzyme N6-(dihydrolipoyl)lysine. 2-Methylpropanoyl-CoA + Enzyme N6-(dihydrolipoyl)lysine <=> CoA + [Dihydrolipoyllysine-residue (2-methylpropanoyl)transferase] S-(2-methylpropanoyl)dihydrolipoyllysine (R02662, EC 2.3.1.168). Catalysed by 2-oxoisovalerate dehydrogenase E2 component (dihydrolipoyl transacylase): IPT68_18720, IPT68_18800.
* 2-Methylpropanoyl-CoA => 2-Methylprop-2-enoyl-CoA. 2-Methylpropanoyl-CoA + Acceptor <=> 2-Methylprop-2-enoyl-CoA + Reduced acceptor (R02661, EC 1.3.8.5, 1.3.8.7). Catalysed by acyl-CoA dehydrogenase: IPT68_07610, IPT68_28100; short-chain 2-methylacyl-CoA dehydrogenase: IPT68_13570.
* 2-Methylprop-2-enoyl-CoA => (S)-3-Hydroxyisobutyryl-CoA. 2-Methylprop-2-enoyl-CoA + H2O <=> (S)-3-Hydroxyisobutyryl-CoA (R04224, EC 4.2.1.17). Catalysed by enoyl-CoA hydratase: IPT68_25860; 3-hydroxyacyl-CoA dehydrogenase / enoyl-CoA hydratase / 3-hydroxybutyryl-CoA epimerase: IPT68_31560.
* (S)-3-Hydroxyisobutyrate <=> (S)-Methylmalonate semialdehyde. (S)-3-Hydroxyisobutyrate + NAD+ <=> (S)-Methylmalonate semialdehyde + NADH + H+ (R05066, EC 1.1.1.31). Catalysed by 3-hydroxyisobutyrate dehydrogenase: IPT68_03400.
* (S)-Methylmalonate semialdehyde => Methylmalonate. (S)-Methylmalonate semialdehyde + NAD+ + H2O <=> Methylmalonate + NADH + H+ (R03869, EC 1.2.1.3). Catalysed by aldehyde dehydrogenase (NAD+): IPT68_04140, IPT68_07700, IPT68_20205, IPT68_22665, IPT68_29760, IPT68_32295.
* Methylmalonate => (R)-Methylmalonyl-CoA. Methylmalonate + CoA + ATP <=> (R)-Methylmalonyl-CoA + AMP + Diphosphate (R03383, EC 6.2.1.-). Catalysed by malonyl-CoA/methylmalonyl-CoA synthetase: IPT68_11775.
* 3-Methylcrotonyl-CoA <=> 3-Hydroxyisovaleryl-CoA. 3-Hydroxyisovaleryl-CoA <=> 3-Methylcrotonyl-CoA + H2O (R04137, EC 4.2.1.17). Catalysed by enoyl-CoA hydratase: IPT68_25860; 3-hydroxyacyl-CoA dehydrogenase / enoyl-CoA hydratase / 3-hydroxybutyryl-CoA epimerase: IPT68_31560.
* Acetoacetate <=> Acetoacetyl-CoA. Succinyl-CoA + Acetoacetate <=> Succinate + Acetoacetyl-CoA (R00410, EC 2.8.3.5). Catalysed by 3-oxoacid CoA-transferase subunit A: IPT68_02055, IPT68_31415; 3-oxoacid CoA-transferase subunit B: IPT68_02050, IPT68_31410.
* Acetoacetate => Acetoacetyl-CoA. ATP + Acetoacetate + CoA <=> AMP + Diphosphate + Acetoacetyl-CoA (R01357, EC 6.2.1.16). Catalysed by acetoacetyl-CoA synthetase: IPT68_06035, IPT68_29960.
* L-Valine <=> 3-Methyl-2-oxobutanoic acid. L-Valine + 2-Oxoglutarate <=> 3-Methyl-2-oxobutanoic acid + L-Glutamate (R01214, EC 2.6.1.42). Catalysed by branched-chain amino acid aminotransferase: IPT68_06765, IPT68_26195.
* L-Valine <=> 3-Methyl-2-oxobutanoic acid. L-Valine + H2O + NAD+ <=> 3-Methyl-2-oxobutanoic acid + Ammonia + NADH + H+ (R01434, EC 1.4.1.23). Catalysed by valine dehydrogenase (NAD+): IPT68_17510.
* 2-Methyl-3-oxopropanoate => Propanoyl-CoA. 2-Methyl-3-oxopropanoate + CoA + NAD+ <=> Propanoyl-CoA + CO2 + NADH + H+ (R00922, EC 1.2.1.27). Catalysed by malonate-semialdehyde dehydrogenase (acetylating) / methylmalonate-semialdehyde dehydrogenase: mmsA (IPT68_13275).
* L-Isoleucine <=> (S)-3-Methyl-2-oxopentanoic acid. L-Isoleucine + 2-Oxoglutarate <=> (S)-3-Methyl-2-oxopentanoic acid + L-Glutamate (R02199, EC 2.6.1.42). Catalysed by branched-chain amino acid aminotransferase: IPT68_06765, IPT68_26195.
* L-3-Aminoisobutanoate <=> (S)-Methylmalonate semialdehyde. L-3-Aminoisobutanoate + 2-Oxoglutarate <=> (S)-Methylmalonate semialdehyde + L-Glutamate (R04188, EC 2.6.1.22). Catalysed by 4-aminobutyrate aminotransferase / (S)-3-amino-2-methylpropionate transaminase / 5-aminovalerate transaminase: gabT (IPT68_26910).

Name of this pathway: Valine, leucine and isoleucine degradation - Streptomyces chromofuscus
KEGG pathway schf00280
Class: Metabolism > Amino acid metabolism

Modules complete in this genome
* Propanoyl-CoA metabolism, propanoyl-CoA => succinyl-CoA (M00741)
